# Ubiquinone and other terpenoid-quinone biosynthesis - Yersinia rochesterensis
KEGG pathway ykr00130
Organism: Yersinia rochesterensis (Prokaryotes > Bacteria > Enterobacteria > Yersinia)
Projected from a reference pathway through KEGG orthologs, so not all of it need apply to this organism.
Class: Metabolism > Metabolism of cofactors and vitamins

Menaquinone biosynthesis, chorismate (+ polyprenyl-PP) => menaquinol (module M00116, complete in this genome)
1) Chorismate <=> Isochorismate (R01717, EC 5.4.4.2). Catalysed by isochorismate synthase: CH54_3171; menaquinone-specific isochorismate synthase: CH54_3950.
2) Isochorismate => 2-Succinyl-5-enolpyruvyl-6-hydroxy-3-cyclohexene-1-carboxylate. Isochorismate + 2-Oxoglutarate <=> 2-Succinyl-5-enolpyruvyl-6-hydroxy-3-cyclohexene-1-carboxylate + CO2 (R08165, EC 2.2.1.9). Catalysed by 2-succinyl-5-enolpyruvyl-6-hydroxy-3-cyclohexene-1-carboxylate synthase: menD (CH54_3951).
3) 2-Succinyl-5-enolpyruvyl-6-hydroxy-3-cyclohexene-1-carboxylate => (1R,6R)-6-Hydroxy-2-succinylcyclohexa-2,4-diene-1-carboxylate. 2-Succinyl-5-enolpyruvyl-6-hydroxy-3-cyclohexene-1-carboxylate <=> (1R,6R)-6-Hydroxy-2-succinylcyclohexa-2,4-diene-1-carboxylate + Pyruvate (R08166, EC 4.2.99.20). Catalysed by 2-succinyl-6-hydroxy-2,4-cyclohexadiene-1-carboxylate synthase: menH (CH54_3952).
4) (1R,6R)-6-Hydroxy-2-succinylcyclohexa-2,4-diene-1-carboxylate => 2-Succinylbenzoate. 2-Succinylbenzoate + H2O <=> (1R,6R)-6-Hydroxy-2-succinylcyclohexa-2,4-diene-1-carboxylate (R04031, EC 4.2.1.113). Catalysed by o-succinylbenzoate synthase: menC (CH54_3954).
5) 2-Succinylbenzoate => 2-Succinylbenzoyl-CoA. ATP + 2-Succinylbenzoate + CoA <=> AMP + Diphosphate + 2-Succinylbenzoyl-CoA (R04030, EC 6.2.1.26). Catalysed by o-succinylbenzoate---CoA ligase: menE (CH54_3955).
6) 2-Succinylbenzoyl-CoA <=> 1,4-Dihydroxy-2-naphthoyl-CoA. 2-Succinylbenzoyl-CoA <=> 1,4-Dihydroxy-2-naphthoyl-CoA + H2O (R07263, EC 4.1.3.36). Catalysed by naphthoate synthase: menB (CH54_3953).
7) 1,4-Dihydroxy-2-naphthoyl-CoA => 1,4-Dihydroxy-2-naphthoate. 1,4-Dihydroxy-2-naphthoyl-CoA + H2O <=> 1,4-Dihydroxy-2-naphthoate + CoA (R07262, EC 3.1.2.28). Catalysed by 1,4-dihydroxy-2-naphthoyl-CoA hydrolase: CH54_282.
8) 1,4-Dihydroxy-2-naphthoate + all-trans-Polyprenyl diphosphate => Demethylmenaquinol. all-trans-Polyprenyl diphosphate + 1,4-Dihydroxy-2-naphthoate <=> Demethylmenaquinol + Diphosphate + CO2 (R10757, EC 2.5.1.74). Catalysed by 1,4-dihydroxy-2-naphthoate polyprenyltransferase: menA (CH54_2684).
9) Demethylmenaquinol => Menaquinol. Demethylmenaquinol + S-Adenosyl-L-methionine <=> Menaquinol + S-Adenosyl-L-homocysteine (R09736, EC 2.1.1.163). Catalysed by demethylmenaquinone methyltransferase / 2-methoxy-6-polyprenyl-1,4-benzoquinol methylase: CH54_2840.

Ubiquinone biosynthesis, prokaryotes, chorismate (+ polyprenyl-PP) => ubiquinol (module M00117, complete in this genome)
1) Chorismate <=> 4-Hydroxybenzoate. 4-Hydroxybenzoate + Pyruvate <=> Chorismate (R01302, EC 4.1.3.40). Catalysed by chorismate lyase: CH54_2924.
2) 4-Hydroxybenzoate + all-trans-Polyprenyl diphosphate => 4-Hydroxy-3-polyprenylbenzoate. all-trans-Polyprenyl diphosphate + 4-Hydroxybenzoate <=> 4-Hydroxy-3-polyprenylbenzoate + Diphosphate (R05000, EC 2.5.1.39). Catalysed by 4-hydroxybenzoate polyprenyltransferase: ubiA (CH54_2925).
3) 4-Hydroxy-3-polyprenylbenzoate => 2-Polyprenylphenol. 2-Polyprenylphenol + CO2 <=> 4-Hydroxy-3-polyprenylbenzoate (R04985, EC 4.1.1.98). Catalysed by 4-hydroxy-3-polyprenylbenzoate decarboxylase: CH54_2849; flavin prenyltransferase: CH54_3900.
4) 2-Polyprenylphenol => 2-Polyprenyl-6-hydroxyphenol. 2-Polyprenylphenol + NADPH + H+ + Oxygen <=> 2-Polyprenyl-6-hydroxyphenol + NADP+ + H2O (R08768, EC 1.14.13.240). Catalysed by 2-polyprenylphenol 6-hydroxylase: CH54_3405.
5) 2-Polyprenyl-6-hydroxyphenol => 2-Polyprenyl-6-methoxyphenol. 2-Polyprenyl-6-hydroxyphenol + S-Adenosyl-L-methionine <=> 2-Polyprenyl-6-methoxyphenol + S-Adenosyl-L-homocysteine (R08769, EC 2.1.1.222). Catalysed by 2-polyprenyl-6-hydroxyphenyl methylase / 3-demethylubiquinone-9 3-methyltransferase: ubiG (CH54_3964).
6) 2-Polyprenyl-6-methoxyphenol => 2-Methoxy-6-all-trans-polyprenyl-1,4-benzoquinol. 2-Polyprenyl-6-methoxyphenol + Oxygen <=> 2-Methoxy-6-all-trans-polyprenyl-1,4-benzoquinol + H2O (R12658, EC 1.14.13.-). Catalysed by 2-octaprenyl-6-methoxyphenol hydroxylase: ubiH (CH54_3404).
7) 2-Methoxy-6-all-trans-polyprenyl-1,4-benzoquinol => 5-Methoxy-2-methyl-3-(all-trans-polyprenyl)benzene-1,4-diol. S-Adenosyl-L-methionine + 2-Methoxy-6-all-trans-polyprenyl-1,4-benzoquinol <=> S-Adenosyl-L-homocysteine + 5-Methoxy-2-methyl-3-(all-trans-polyprenyl)benzene-1,4-diol (R09737, EC 2.1.1.201). Catalysed by demethylmenaquinone methyltransferase / 2-methoxy-6-polyprenyl-1,4-benzoquinol methylase: CH54_2840.
8) 5-Methoxy-2-methyl-3-(all-trans-polyprenyl)benzene-1,4-diol => 3-Demethylubiquinol. 5-Methoxy-2-methyl-3-(all-trans-polyprenyl)benzene-1,4-diol + Reduced acceptor + Oxygen <=> 3-Demethylubiquinol + Acceptor + H2O (R12067, EC 1.14.99.60). Catalysed by 3-demethoxyubiquinol 3-hydroxylase: CH54_1195.
9) 3-Demethylubiquinol => Ubiquinol. S-Adenosyl-L-methionine + 3-Demethylubiquinol <=> S-Adenosyl-L-homocysteine + Ubiquinol (R12657, EC 2.1.1.64). Catalysed by 2-polyprenyl-6-hydroxyphenyl methylase / 3-demethylubiquinone-9 3-methyltransferase: ubiG.

Further reactions
Phylloquinone => Phylloquinol. Phylloquinone + NADH + H+ <=> Phylloquinol + NAD+ (R03816, EC 1.6.5.2). Catalysed by NAD(P)H dehydrogenase (quinone): wrbA (CH54_749); NAD(P)H dehydrogenase (quinone): CH54_130.
Links 2-Polyprenyl-3-methyl-6-methoxy-1,4-benzoquinone and 2-Polyprenyl-3-methyl-5-hydroxy-6-methoxy-1,4-benzoquinone. 2-Polyprenyl-3-methyl-6-methoxy-1,4-benzoquinone + Reduced acceptor + Oxygen <=> 2-Polyprenyl-3-methyl-5-hydroxy-6-methoxy-1,4-benzoquinone + Acceptor + H2O (R08775, EC 1.14.13.-). Catalysed by 3-demethoxyubiquinol 3-hydroxylase: CH54_1195.
Menaquinone => Menaquinol. Menaquinone + H+ + NADH <=> Menaquinol + NAD+ (R02964, EC 1.6.5.2). Catalysed by NAD(P)H dehydrogenase (quinone): wrbA; NAD(P)H dehydrogenase (quinone): CH54_130.
2-Polyprenyl-6-methoxyphenol + Oxygen <=> 2-Polyprenyl-6-methoxy-1,4-benzoquinone + H2O (R08773, EC 1.14.13.-). Catalysed by 2-octaprenyl-6-methoxyphenol hydroxylase: ubiH.
2-Polyprenyl-6-methoxy-1,4-benzoquinone + S-Adenosyl-L-methionine <=> 2-Polyprenyl-3-methyl-6-methoxy-1,4-benzoquinone + S-Adenosyl-L-homocysteine (R08774). Catalysed by demethylmenaquinone methyltransferase / 2-methoxy-6-polyprenyl-1,4-benzoquinol methylase: CH54_2840.

Modules complete in this genome
Menaquinone biosynthesis, chorismate (+ polyprenyl-PP) => menaquinol (M00116)
Ubiquinone biosynthesis, prokaryotes, chorismate (+ polyprenyl-PP) => ubiquinol (M00117)
Ubiquinone biosynthesis, O2-independent, prokaryotes, chorismate (+ polyprenyl-PP) => ubiquinol (M00989)
